Nitrate reduction (assimilation) in Pontivivens ytuae

Class: Nitrogen metabolism. Proteins placed by automatic annotation (unreviewed entries).

Other members. Genes: I0K15_10440 (A0A7S9LNB6)
